Creatine metabolism

Organism: Bos taurus
Source: Reactome R-BTA-71288; GO: creatine metabolic process (GO:0006600)

Inferred computationally, by protein orthology, from the curated human pathway; names of forms and residue numbers follow that pathway's proteins.

PMID: 10893433, 9706223

Part of: Amino acid and derivative metabolism

Steps in order:

(1) arginine + glycine => ornithine + guanidoacetate
Inputs: Gly + L-Arg
Outputs: GAA + L-Orn
Location: mitochondrial intermembrane space
Enzyme or catalyst: GATM dimer, glycine amidinotransferase activity (EC 2.1.4.1)
Where:
  Gly = glycine zwitterion
  L-Arg = L-argininium(1+)
  GAA = guanidinoacetic acid zwitterion
  L-Orn = L-ornithinium(1+)
  GATM dimer = complex of 2 GATM
PMID: 9218780, 11555793, 9148748
Followed by: step 2

(2) guanidinoacetate + S-adenosylmethionine => creatine + S-adenosylhomocysteine
Inputs: GAA + SAM
Outputs: SAH + CRET + H+
Location: cytosol
Enzyme or catalyst: GAMT, methyltransferase activity (EC 2.1.1)
Where:
  SAM = S-adenosyl-L-methionine zwitterion
  SAH = S-adenosyl-L-homocysteine zwitterion
  CRET = creatine zwitterion
PMID: 8651275
Followed by: step 4, step 5

(3) Creatine transport across the plasma membrane
Inputs: CRET [extracellular region] + Na+ [extracellular region]
Outputs: Na+ [cytosol] + CRET [cytosol]
Enzyme or catalyst: SLC6A8-like proteins [plasma membrane], creatine:sodium symporter activity
Where:
  SLC6A8-like proteins = any of SLC6A8, SLC6A11, A0A3Q1LJ84, SLC6A7
PMID: 7945388, 12889669
Followed by: step 4, step 5

(4) creatine + ATP => N-phosphocreatine + ADP + H(+)
Inputs: ATP + CRET
Outputs: ADP + Pcr + H+
Location: cytosol
Enzyme or catalyst: CKB, CKM, creatine kinase activity (EC 2.7.3.2)
Where:
  Pcr = N-phosphocreatinate(2-)
  CKB, CKM = any of creatine kinase BB dimer, creatine kinase BM dimer, creatine kinase MM dimer
  creatine kinase BB dimer = complex of 2 CKB
  creatine kinase BM dimer = complex of CKB, CKM
  creatine kinase MM dimer = complex of 2 CKM
PMID: 16981706

(5) creatine + ATP => N-phosphocreatine + ADP + H(+)
Inputs: ATP + CRET
Outputs: ADP + Pcr + H+
Location: cytosol
Enzyme or catalyst: CK octamers [mitochondrial inner membrane], creatine kinase activity (EC 2.7.3.2)
Where:
  CK octamers = any of creatine kinase, sarcomeric, octamer, creatine kinase, ubiquitous, octamer
  creatine kinase, sarcomeric, octamer = complex of 8 CKMT2
  creatine kinase, ubiquitous, octamer = complex of 8 CKMT1A
PMID: 2324105, 2914937, 9722522, 15044463

Participating genes (10): A0A3Q1LJ84, CKB, CKM, CKMT1A, CKMT2, GAMT, GATM, SLC6A11, SLC6A7, SLC6A8